Central Metabolism in Rickettsia bellii RML369 C
Subsystem of EMBL GEMs Rickettsia bellii RML369 C, a genome-scale metabolic model of Rickettsia bellii RML369 C. It holds 3 reactions and 1 gene.
The model file names no subsystems; reactions are grouped by the subsystem or pathway that their identifiers have in BiGG, VMH, KEGG or MetaCyc, so a group may be only a fragment of its pathway.

1. Isobutyryl-CoA mutase, EC 5.4.99.13
   Butanoyl-CoA <=> Isobutyryl-CoA  (cytosol)

2. 3-oxoacid CoA-transferase (Succinyl-CoA: acetoacetate), EC 2.8.3.5
   Acetoacetate + Succinyl-CoA => Acetoacetyl-CoA + Succinate  (cytosol)

3. Pyruvate,phosphate dikinase., EC 2.7.9.1
   ATP + Phosphate + Pyruvate => AMP + H+ + Phosphoenolpyruvate + Diphosphate  (cytosol)
   Genes: WP_011477864.1